Gut microbiome atlas model msp_0922: Valine, leucine and isoleucine biosynthesis
Organism: unclassified Ruminococcaceae (metagenomic species pangenome msp_0922)
8 reactions.
The model file names no subsystems; reactions are grouped by the subsystem or pathway that their identifiers have in BiGG, VMH, KEGG or MetaCyc, so a group may be only a fragment of its pathway.

reaction | equation | compartment | EC | gene rule | PMID
rxn00904: L-Valine:pyruvate aminotransferase | Pyruvate + L-Valine ⇌ L-Alanine + 3-Methyl-2-oxobutanoate | cytosol | 2.6.1.66 | - | -
rxn02749: (R)-2-Methylmalate hydro-lyase | D-Citramalate ⇌ H2O + Citraconate | cytosol | 4.2.1.35 | - | -
rxn02751 | H2O + Citraconate ⇌ D-erythro-3-Methylmalate | cytosol | - | - | -
rxn02789: 2-Isopropylmalate hydro-lyase | 2-Isopropylmalate ⇌ H2O + 2-Isopropylmaleate | cytosol | 4.2.1.33 | - | -
rxn02811: 3-Isopropylmalate hydro-lyase | 3-Isopropylmalate ⇌ H2O + 2-Isopropylmaleate | cytosol | 4.2.1.33 | - | -
rxn03068: (R)-2,3-Dihydroxy-3-methylbutanoate:NADP+ oxidoreductase | NADPH + H+ + 2-Oxo-3-hydroxyisovalerate → NADP + 2,3-Dihydroxy-isovalerate | cytosol | 1.1.1.86 | - | -
rxn03436: (S)-2-Aceto-2-hydroxybutanoate:NADP+ oxidoreductase (isomerizing) | 2-Aceto-2-hydroxybutanoate ⇌ (R)-3-Hydroxy-3-methyl-2-oxopentanoate | cytosol | 1.1.1.86, 5.4.99.3 | - | -
rxn03435: (R)-2,3-Dihydroxy-3-methylpentanoate:NADP+ oxidoreductase | NADPH + H+ + (R)-3-Hydroxy-3-methyl-2-oxopentanoate → NADP + 2,3-Dihydroxy-3-methylvalerate | cytosol | 1.1.1.86 | - | -